Putrescine degradation in Trabulsiella odontotermitis

Class: Amine and polyamine degradation. Proteins placed by automatic annotation (unreviewed entries).

Sub-pathway: 4-aminobutanal from putrescine (transaminase route)
Step 1 of 1: diamine transaminase (EC 2.6.1.29); putrescine--2-oxoglutarate transaminase (EC 2.6.1.82). Genes: patA (GM31_02285, A0A0L0GRC7)
  an alkane-alpha,omega-diamine + 2-oxoglutarate = an omega-aminoaldehyde + L-glutamate [RHEA:18217]
  cadaverine + 2-oxoglutarate = 5-aminopentanal + L-glutamate [RHEA:61624]
  putrescine + 2-oxoglutarate = 1-pyrroline + L-glutamate + H2O [RHEA:12268]

Sub-pathway: 4-aminobutanoate from 4-aminobutanal
Step 1 of 1: aminobutyraldehyde dehydrogenase (EC 1.2.1.19). Genes: patD (GM31_17535, A0A0L0GYM4)
  4-aminobutanal + NAD(+) + H2O = 4-aminobutanoate + NADH + 2 H(+) [RHEA:19105]
  5-aminopentanal + NAD(+) + H2O = 5-aminopentanoate + NADH + 2 H(+) [RHEA:61632]
